A KEGG organism pathway
Organism: Cavenderia fasciculata (cellular slime mold) (Eukaryotes > Protists > Amoebozoa > Dictyostelia)
Derived from the reference map by orthology, which does not show that the pathway is active here.

Reaction sequence 1:
Step 1: Acetyl-CoA + Oxaloacetate <=> Citrate. Citrate + CoA <=> Acetyl-CoA + H2O + Oxaloacetate (R00351, EC 2.3.3.1). Catalysed by citrate synthase: cshA (DFA_07618), DFA_05444, gltA (DFA_05830).
Step 2: Citrate <=> cis-Aconitate. Citrate <=> cis-Aconitate + H2O (R01325, EC 4.2.1.3). Catalysed by aconitate hydratase: aco2 (DFA_08572), aco1 (DFA_03121).
Step 3: cis-Aconitate <=> Isocitrate. Isocitrate <=> cis-Aconitate + H2O (R01900, EC 4.2.1.3). Catalysed by aconitate hydratase: aco2, aco1.
Step 4: Isocitrate => Glyoxylate. Isocitrate <=> Succinate + Glyoxylate (R00479, EC 4.1.3.1). Catalysed by isocitrate/methylisocitrate lyase: DFA_01108.
Step 5: Acetyl-CoA + Glyoxylate <=> (S)-Malate. (S)-Malate + CoA <=> Acetyl-CoA + H2O + Glyoxylate (R00472, EC 2.3.3.9). Catalysed by malate synthase: masA (DFA_01815), masB (DFA_08981).
Step 6: (S)-Malate <=> Oxaloacetate. (S)-Malate + NAD+ <=> Oxaloacetate + NADH + H+ (R00342, EC 1.1.1.37). Catalysed by malate dehydrogenase: mdhB (DFA_12066); malate dehydrogenase: mdhA (DFA_10949), mdhC (DFA_04718).

Reaction sequence 2:
Step 1: Propanoyl-CoA => (S)-Methylmalonyl-CoA. ATP + Propanoyl-CoA + HCO3- <=> ADP + Orthophosphate + (S)-Methylmalonyl-CoA (R01859, EC 6.4.1.3). Catalysed by propionyl-CoA carboxylase alpha subunit: pccA (DFA_03035); propionyl-CoA carboxylase beta subunit: pccB (DFA_02217).
Step 2: (S)-Methylmalonyl-CoA => (R)-Methylmalonyl-CoA. (R)-Methylmalonyl-CoA <=> (S)-Methylmalonyl-CoA (R02765, EC 5.1.99.1). Catalysed by methylmalonyl-CoA/ethylmalonyl-CoA epimerase: DFA_05445.
Step 3: (R)-Methylmalonyl-CoA <=> Succinyl-CoA (R00833, EC 5.4.99.2). Catalysed by methylmalonyl-CoA mutase: DFA_01795.

Reaction sequence 3 (genes listed for only part of it):
Step 1: D-Ribulose 1,5-bisphosphate => 2-Phosphoglycolate + 3-Phospho-D-glycerate. Reaction R03140. No gene is listed for this step.
Step 2: 2-Phosphoglycolate => Glycolate. 2-Phosphoglycolate + H2O <=> Glycolate + Orthophosphate (R01334, EC 3.1.3.18). Catalysed by phosphoglycolate phosphatase: DFA_10298.
Step 3: Glycolate + Oxygen <=> Glyoxylate + Hydrogen peroxide (R00475, EC 1.1.3.15). Catalysed by (S)-2-hydroxy-acid oxidase: hao (DFA_11516).
Step 4: Hydrogen peroxide => Oxygen. 2 Hydrogen peroxide <=> Oxygen + 2 H2O (R00009, EC 1.11.1.6). Catalysed by catalase: catA (DFA_07977).
Step 5: From the product of step 3: Glyoxylate + L-Glutamate => 2-Oxoglutarate + Glycine. Glycine + 2-Oxoglutarate <=> Glyoxylate + L-Glutamate (R00372, EC 2.6.1.44). Catalysed by alanine-glyoxylate transaminase / serine-glyoxylate transaminase / serine-pyruvate transaminase: agxt (DFA_02451).
* Alternative to step 5: Glyoxylate => Glycine. L-Alanine + Glyoxylate <=> Pyruvate + Glycine (R00369, EC 2.6.1.44). Catalysed by alanine-glyoxylate transaminase / serine-glyoxylate transaminase / serine-pyruvate transaminase: agxt.
Step 6: Glycine => L-Serine. 5,10-Methylenetetrahydrofolate + Glycine + H2O <=> Tetrahydrofolate + L-Serine (R00945, EC 2.1.2.1). Catalysed by glycine hydroxymethyltransferase: shmt2 (DFA_06908).
Step 7: L-Serine + Glyoxylate <=> Hydroxypyruvate + Glycine (R00588, EC 2.6.1.45). Catalysed by alanine-glyoxylate transaminase / serine-glyoxylate transaminase / serine-pyruvate transaminase: agxt.
Step 8: Hydroxypyruvate => D-Glycerate. Reaction R01388 or R01392. No gene is listed for this step.
Step 9: D-Glycerate => 3-Phospho-D-glycerate. Reaction R01514. No gene is listed for this step.
Step 10: From the product of step 7: Glycine => Ammonia. Glycine + Tetrahydrofolate + NAD+ <=> 5,10-Methylenetetrahydrofolate + Ammonia + CO2 + NADH + H+ (R01221, EC 1.4.1.27). Catalysed by glycine cleavage system P protein (glycine dehydrogenase): gcvP (DFA_01537); dihydrolipoyl dehydrogenase: lpd (DFA_06091), DFA_06299; glycine cleavage system T protein (aminomethyltransferase): gcvT (DFA_07164).

Further reactions:
* Acetyl-CoA => Acetoacetyl-CoA. 2 Acetyl-CoA <=> CoA + Acetoacetyl-CoA (R00238, EC 2.3.1.9). Catalysed by acetyl-CoA C-acetyltransferase: DFA_00266.
* (2S)-Ethylmalonyl-CoA <=> (2R)-Ethylmalonyl-CoA (R09979, EC 5.1.99.1). Catalysed by methylmalonyl-CoA/ethylmalonyl-CoA epimerase: DFA_05445.
* Oxalate => Oxalyl-CoA. ATP + Oxalate + CoA <=> AMP + Diphosphate + Oxalyl-CoA (R01558, EC 6.2.1.8). Catalysed by oxalate---CoA ligase: DFA_05964.
* L-Glutamate => L-Glutamine. ATP + L-Glutamate + Ammonia <=> ADP + Orthophosphate + L-Glutamine (R00253, EC 6.3.1.2). Catalysed by glutamine synthetase: glnA1 (DFA_12196), glnA2 (DFA_00029), glnA3 (DFA_02886).
* Acetate => Acetyl-CoA. ATP + Acetate + CoA <=> AMP + Diphosphate + Acetyl-CoA (R00235, EC 6.2.1.1). Catalysed by acetyl-CoA synthetase: DFA_01124, acsA (DFA_05832).

The pathway described above: Glyoxylate and dicarboxylate metabolism - Cavenderia fasciculata (cellular slime mold)
KEGG pathway dfa00630
Class: Metabolism > Carbohydrate metabolism

Modules complete in this genome:
* Glyoxylate cycle (M00012)
* Propanoyl-CoA metabolism, propanoyl-CoA => succinyl-CoA (M00741)
* Glycine cleavage system (M00621)
